A KEGG organism pathway
Organism: Corynebacterium anserum (Prokaryotes > Bacteria > Actinomycetota > Corynebacterium)
The steps and any description are KEGG's general ones. This genome's genes are matched to them by orthology.

## Reactions
Ammonia => L-Glutamine. ATP + L-Glutamate + Ammonia <=> ADP + Orthophosphate + L-Glutamine (R00253, EC 6.3.1.2). Catalysed by glutamine synthetase: glnA (GP473_03130), glnA (GP473_03210).
L-Glutamate <=> Ammonia. L-Glutamate + NADP+ + H2O <=> 2-Oxoglutarate + Ammonia + NADPH + H+ (R00248, EC 1.4.1.13, 1.4.1.4). Catalysed by glutamate dehydrogenase (NADP+): GP473_05520; glutamate synthase (NADPH) large chain: gltB (GP473_00370); glutamate synthase (NADPH) small chain: gltD (GP473_00375).
L-Glutamine => L-Glutamate. 2 L-Glutamate + NADP+ <=> L-Glutamine + 2-Oxoglutarate + NADPH + H+ (R00114, EC 1.4.1.13). Catalysed by glutamate synthase (NADPH) large chain: gltB; glutamate synthase (NADPH) small chain: gltD.
CO2 => HCO3-. HCO3- + H+ <=> CO2 + H2O (R10092, EC 4.2.1.1). Catalysed by carbonic anhydrase: GP473_01550.
2-Nitropropane => Nitrite. Ethylnitronate + Oxygen + Reduced FMN <=> Acetaldehyde + Nitrite + FMN + H2O (R00025, EC 1.13.12.16). Catalysed by nitronate monooxygenase: GP473_00335.

The pathway described above: Nitrogen metabolism - Corynebacterium anserum
KEGG pathway cans00910
Class: Metabolism > Energy metabolism

The biological process of the nitrogen cycle is a complex interplay among different microorganisms catalyzing different reactions, where nitrogen is found in various oxidation states ranging from +5 in nitrate to -3 in ammonia. The core nitrogen cycle involves four reduction pathways and two oxidation pathways. Nitrogen fixation is the process of reducing atmospheric molecular nitrogen to ammonia, a biologically useful reduced form incorporated into amino acids and other vital compounds. The ability of fixing atmospheric nitrogen by the nitrogenase enzyme complex is present in restricted prokaryotes (diazotrophs). The other reduction pathways are assimilatory nitrate reduction and dissimilatory nitrate reduction both for conversion to ammonia, and denitrification. Denitrification is a respiration in which nitrate or nitrite is reduced as a terminal electron acceptor under low oxygen or anoxic conditions, producing gaseous nitrogen compounds (N2, NO and N2O) to the atmosphere. The two oxidation pathways are nitrification and anaerobic ammonium oxidation (anammox). Nitrification is the oxidation of ammonia (NH3) with oxygen into nitrite followed by the oxidation of nitrite into nitrate. The first step is performed by ammonia-oxidizing microorganisms (e.g., Nitrosomonas and Nitrosococcus) and the second step by nitrite-oxidizing microorganisms (e.g., Nitrobacter). Anammox is a biochemical process of oxidizing ammonium (NH4+) into dinitrogen gas (N2) using nitrite as an electron acceptor. It occurs in the anammoxosome, a membrane bound compartment inside the cytoplasm, of anammox bacteria (e.g., Planctomycetes).
